Organism: Dictyobacter alpinus. Proteins placed by automatic annotation (unreviewed entries).

Sub-pathway: (S)-tetrahydrodipicolinate from L-aspartate
Step 1 of 4: aspartate kinase (EC 2.7.2.4). Genes: KDA_11560 (A0A402B2U1)
  L-aspartate + ATP = 4-phospho-L-aspartate + ADP [RHEA:23776]

Sub-pathway: L-lysine from DL-2,6-diaminopimelate
Step 1 of 1: diaminopimelate decarboxylase (EC 4.1.1.20). Genes: lysA (KDA_08090, A0A402B1U9)
  meso-2,6-diaminopimelate + H(+) = L-lysine + CO2 [RHEA:15101]

Pathway: L-lysine biosynthesis via DAP pathway (amino-acid biosynthesis) in Dictyobacter alpinus.
